LOC101488241 targets
Cicer arietinum, PlantRegMap

Method: promoter motif matches that lie in conserved elements or pass the FunTFBS conservation filter

Targets with a functional binding site (FunTFBS) (11):
LOC101502863, LOC101494483, LOC101512969, LOC101493789, LOC105852822, LOC101504230, LOC101494974, LOC101512049, LOC105852409, LOC101505281, LOC101500383

Targets with a motif in a conserved element (82):
LOC101488611, LOC101502190, LOC101510367, LOC101501945, LOC101500093, LOC101508350, LOC101496994, LOC101512044, LOC101495490, trnN-GUU, LOC101502783, LOC101507055, LOC101506589, LOC101494080, LOC101493215, LOC105852612, LOC101492620, LOC101504326, LOC101499550, TRNAR-ACG, TRNAN-GUU, LOC101489013, LOC101500999, LOC101512541, LOC101505438,
LOC101512749, LOC101508886, LOC101501687, LOC101494577, LOC101497276, LOC101514326, LOC101511347, LOC101514689, LOC101489430, LOC101511408, LOC101513823, LOC101496046, LOC101496898, LOC101499961, LOC101491831, LOC101495518, LOC101498386, LOC101490612, LOC101503543, LOC101492337, LOC101512263, LOC101496256, LOC101497238, LOC101512427, LOC101495649,
TRNAG-GCC, LOC105852471, LOC101509001, LOC101496427, TRNAW-CCA, LOC101515745, trnR-ACG, LOC101509743, LOC101498534, LOC101501900, LOC101502763, LOC101494047, LOC101514756, LOC101512060, LOC101515097, LOC101498985, LOC101511155, LOC101492942, LOC101506288, LOC101509639, LOC101488529, LOC101494867, LOC101504743, LOC101510249, LOC101490728,
LOC101513106, LOC101512983, LOC101507604, LOC101490777, trnL-CAA, LOC101514298, LOC101511065
